# Biotin metabolism - Pseudomonas defluvii
KEGG pathway pdeu00780
Organism: Pseudomonas defluvii (Prokaryotes > Bacteria > other Gammaproteobacteria > Pseudomonas)
The steps and any description are KEGG's general ones. This genome's genes are matched to them by orthology.
Only part of this genome's gene assignments is listed here.
Class: Metabolism > Metabolism of cofactors and vitamins

Biotin (vitamin H or vitamin B7) is the essential cofactor of biotin-dependent carboxylases, such as pyruvate carboxylase and acetyl-CoA carboxylase. Mammals cannot synthesize biotin, while in bacteria, fungi, and plants it is synthesized from pimelate thioester through different pathways. In E. coli and many organisms, pimelate thioester is derived from malonyl-ACP. The pathway starts with the methylation to malonyl-ACP methyl ester, followed by the fatty acid chain elongation cycle to form pimeloyl-ACP methyl ester, which is then demethylated to form pimeloyl-ACP. Pimeloyl-ACP is converted to biotin through the final four steps in the biotin bicyclic ring assembly, which are conserved among biotin-producing organisms. In B. subtilis, biotin is derived from pimeloyl-ACP formed by oxidative cleavage of long-chain acyl-ACPs. Some bacteria synthesize biotin from pimeloyl-CoA derived from pimelate. Biotin is covalently attached to biotin-dependent carboxylase by biotin protein ligase, also known as holocarboxylase synthase in mammals, to form an active holocarboxylase. After degradation of the biotinylated carboxylase into biocytin, it is further degraded by biotinidase to release free biotin, which is recycled in holocarboxylase synthesis. Biotin is catabolized by beta-oxidation of the valeric acid side chain or oxidation of sulfur in the heterocyclic ring.

Pimeloyl-ACP biosynthesis, BioC-BioH pathway, malonyl-ACP => pimeloyl-ACP (module M00572, complete in this genome):
1. Malonyl-[acyl-carrier protein] => Malonyl-[acp] methyl ester. S-Adenosyl-L-methionine + Malonyl-[acyl-carrier protein] <=> S-Adenosyl-L-homocysteine + Malonyl-[acp] methyl ester (R09543, EC 2.1.1.197). Catalysed by malonyl-CoA O-methyltransferase: bioC (QEP73_02970).
2. Malonyl-[acp] methyl ester => 3-Ketoglutaryl-[acp] methyl ester. Malonyl-[acp] methyl ester + Malonyl-[acyl-carrier protein] <=> 3-Ketoglutaryl-[acp] methyl ester + CO2 + Acyl-carrier protein (R10115, EC 2.3.1.179, 2.3.1.41). Catalysed by 3-oxoacyl-[acyl-carrier-protein] synthase I: fabB (QEP73_13120); 3-oxoacyl-[acyl-carrier-protein] synthase II: fabF (QEP73_22045).
3. 3-Ketoglutaryl-[acp] methyl ester => 3-Hydroxyglutaryl-[acp] methyl ester. 3-Ketoglutaryl-[acp] methyl ester + NADPH + H+ <=> 3-Hydroxyglutaryl-[acp] methyl ester + NADP+ (R10116, EC 1.1.1.100). Catalysed by 3-oxoacyl-[acyl-carrier protein] reductase: QEP73_15560.
4. 3-Hydroxyglutaryl-[acp] methyl ester => Enoylglutaryl-[acp] methyl ester. 3-Hydroxyglutaryl-[acp] methyl ester <=> Enoylglutaryl-[acp] methyl ester + H2O (R10117, EC 4.2.1.59). Catalysed by 3-hydroxyacyl-[acyl-carrier-protein] dehydratase: fabZ (QEP73_10625).
5. Enoylglutaryl-[acp] methyl ester => Glutaryl-[acp] methyl ester. Enoylglutaryl-[acp] methyl ester + NADPH + H+ <=> Glutaryl-[acp] methyl ester + NADP+ (R10118, EC 1.3.1.10). Catalysed by enoyl-[acyl-carrier protein] reductase I: fabI (QEP73_20730).
6. Glutaryl-[acp] methyl ester => 3-Ketopimeloyl-[acp] methyl ester. Glutaryl-[acp] methyl ester + Malonyl-[acyl-carrier protein] <=> 3-Ketopimeloyl-[acp] methyl ester + CO2 + Acyl-carrier protein (R10119, EC 2.3.1.179, 2.3.1.41). Catalysed by 3-oxoacyl-[acyl-carrier-protein] synthase I: fabB; 3-oxoacyl-[acyl-carrier-protein] synthase II: fabF.
7. 3-Ketopimeloyl-[acp] methyl ester => 3-Hydroxypimeloyl-[acp] methyl ester. 3-Ketopimeloyl-[acp] methyl ester + NADPH + H+ <=> 3-Hydroxypimeloyl-[acp] methyl ester + NADP+ (R10120, EC 1.1.1.100). Catalysed by 3-oxoacyl-[acyl-carrier protein] reductase: QEP73_15560.
8. 3-Hydroxypimeloyl-[acp] methyl ester => Enoylpimeloyl-[acp] methyl ester. 3-Hydroxypimeloyl-[acp] methyl ester <=> Enoylpimeloyl-[acp] methyl ester + H2O (R10121, EC 4.2.1.59). Catalysed by 3-hydroxyacyl-[acyl-carrier-protein] dehydratase: fabZ.
9. Enoylpimeloyl-[acp] methyl ester => Pimeloyl-[acyl-carrier protein] methyl ester. Enoylpimeloyl-[acp] methyl ester + NADPH + H+ <=> Pimeloyl-[acyl-carrier protein] methyl ester + NADP+ (R10122, EC 1.3.1.10). Catalysed by enoyl-[acyl-carrier protein] reductase I: fabI.
10. Pimeloyl-[acyl-carrier protein] methyl ester => Pimeloyl-[acyl-carrier protein]. Reaction R09725.

Biotin biosynthesis, pimeloyl-ACP/CoA => biotin (module M00123, complete in this genome):
1. Pimeloyl-[acyl-carrier protein] => 8-Amino-7-oxononanoate. Pimeloyl-[acyl-carrier protein] + L-Alanine <=> 8-Amino-7-oxononanoate + Acyl-carrier protein + CO2 (R10124, EC 2.3.1.47). Catalysed by 8-amino-7-oxononanoate synthase: bioF (QEP73_02980).
2. New starting compound: Pimeloyl-CoA => 8-Amino-7-oxononanoate. Pimeloyl-CoA + L-Alanine <=> 8-Amino-7-oxononanoate + CoA + CO2 (R03210, EC 2.3.1.47). Catalysed by 8-amino-7-oxononanoate synthase: bioF.
3. 8-Amino-7-oxononanoate => 7,8-Diaminononanoate. S-Adenosyl-L-methionine + 8-Amino-7-oxononanoate <=> S-Adenosyl-4-methylthio-2-oxobutanoate + 7,8-Diaminononanoate (R03231, EC 2.6.1.62). Catalysed by adenosylmethionine---8-amino-7-oxononanoate aminotransferase: QEP73_07320.
4. 7,8-Diaminononanoate => Dethiobiotin. ATP + 7,8-Diaminononanoate + CO2 <=> ADP + Orthophosphate + Dethiobiotin (R03182, EC 6.3.3.3). Catalysed by dethiobiotin synthetase: bioD (QEP73_02965).
5. Dethiobiotin => Biotin. Dethiobiotin + Sulfur donor + 2 S-Adenosyl-L-methionine + 2 e- + 2 H+ <=> Biotin + 2 L-Methionine + 2 5'-Deoxyadenosine (R01078, EC 2.8.1.6). Catalysed by biotin synthase: bioB (QEP73_02985).

Further reactions:
  8-Amino-7-(carboxyamino)nonanoate => Dethiobiotin. 8-Amino-7-(carboxyamino)nonanoate + ATP <=> Dethiobiotin + ADP + Orthophosphate (R12934, EC 6.3.3.3). Catalysed by dethiobiotin synthetase: bioD.
  Biotin => Biotinyl-5'-AMP. ATP + Biotin <=> Diphosphate + Biotinyl-5'-AMP (R01074, EC 6.3.4.15). Catalysed by BirA family transcriptional regulator, biotin operon repressor / biotin---[acetyl-CoA-carboxylase] ligase: birA (QEP73_02595).
  Biotinyl-5'-AMP => Holo-[carboxylase]. Biotinyl-5'-AMP + Apo-[carboxylase] <=> AMP + Holo-[carboxylase] (R05145, EC 6.3.4.15). Catalysed by BirA family transcriptional regulator, biotin operon repressor / biotin---[acetyl-CoA-carboxylase] ligase: birA.

Modules complete in this genome:
  Biotin biosynthesis, pimeloyl-ACP/CoA => biotin (M00123)
  Pimeloyl-ACP biosynthesis, BioC-BioH pathway, malonyl-ACP => pimeloyl-ACP (M00572)
